# Valine, leucine and isoleucine degradation - Thermaerobacter marianensis
KEGG pathway tmr00280
Organism: Thermaerobacter marianensis (Prokaryotes > Bacteria > Clostridia > Thermaerobacter)
Genes are placed on KEGG's reference pathway by orthology. The organism may not use every step.
Class: Metabolism > Amino acid metabolism

Leucine degradation, leucine => acetoacetate + acetyl-CoA (module M00036, partly present)
Step 1: L-Leucine <=> 4-Methyl-2-oxopentanoate. L-Leucine + 2-Oxoglutarate <=> 4-Methyl-2-oxopentanoate + L-Glutamate (R01090, EC 2.6.1.42). Catalysed by branched-chain amino acid aminotransferase: Tmar_2150.
Step 2: 4-Methyl-2-oxopentanoate + Enzyme N6-(lipoyl)lysine => [Dihydrolipoyllysine-residue (2-methylpropanoyl)transferase] S-(3-methylbutanoyl)dihydrolipoyllysine. Reaction R07601 then R07602. No gene is listed for this step.
Step 3: [Dihydrolipoyllysine-residue (2-methylpropanoyl)transferase] S-(3-methylbutanoyl)dihydrolipoyllysine => 3-Methylbutanoyl-CoA + Enzyme N6-(dihydrolipoyl)lysine. Reaction R04097. No gene is listed for this step.
Step 4: Enzyme N6-(dihydrolipoyl)lysine => Enzyme N6-(lipoyl)lysine. Enzyme N6-(dihydrolipoyl)lysine + NAD+ <=> Enzyme N6-(lipoyl)lysine + NADH + H+ (R07618, EC 1.8.1.4). Catalysed by dihydrolipoyl dehydrogenase: Tmar_1670.
Step 5: From the product of step 3: 3-Methylbutanoyl-CoA => 3-Methylcrotonyl-CoA. 3-Methylbutanoyl-CoA + FAD <=> 3-Methylcrotonyl-CoA + FADH2 (R04095, EC 1.3.8.7). Catalysed by acyl-CoA dehydrogenase: Tmar_1329.
Step 6: 3-Methylcrotonyl-CoA => 3-Methylglutaconyl-CoA. Reaction R04138. No gene is listed for this step.
Step 7: 3-Methylglutaconyl-CoA <=> (S)-3-Hydroxy-3-methylglutaryl-CoA. Reaction R02085. No gene is listed for this step.
Step 8: (S)-3-Hydroxy-3-methylglutaryl-CoA => Acetoacetate. (S)-3-Hydroxy-3-methylglutaryl-CoA <=> Acetyl-CoA + Acetoacetate (R01360, EC 4.1.3.4). Catalysed by hydroxymethylglutaryl-CoA lyase: Tmar_1049.

Further reactions
- (R)-Methylmalonyl-CoA <=> Succinyl-CoA (R00833, EC 5.4.99.2). Catalysed by methylmalonyl-CoA mutase, N-terminal domain: Tmar_1258; methylmalonyl-CoA mutase, C-terminal domain: Tmar_1257.
- L-Leucine <=> 4-Methyl-2-oxopentanoate. L-Leucine + H2O + NAD+ <=> 4-Methyl-2-oxopentanoate + Ammonia + NADH + H+ (R01088, EC 1.4.1.9). Catalysed by leucine dehydrogenase: Tmar_1151.
- (S)-2-Methylbutanoyl-CoA => 2-Methylbut-2-enoyl-CoA. (S)-2-Methylbutanoyl-CoA + Acceptor <=> 2-Methylbut-2-enoyl-CoA + Reduced acceptor (R03172, EC 1.3.8.7). Catalysed by acyl-CoA dehydrogenase: Tmar_1329.
- 2-Methylbut-2-enoyl-CoA => (2S,3S)-3-Hydroxy-2-methylbutanoyl-CoA. (2S,3S)-3-Hydroxy-2-methylbutanoyl-CoA <=> 2-Methylbut-2-enoyl-CoA + H2O (R04204, EC 4.2.1.17). Catalysed by enoyl-CoA hydratase: Tmar_1408.
- 2-Methylacetoacetyl-CoA => Propanoyl-CoA + Acetyl-CoA. Propanoyl-CoA + Acetyl-CoA <=> CoA + 2-Methylacetoacetyl-CoA (R00927, EC 2.3.1.16). Catalysed by acetyl-CoA acyltransferase: Tmar_0391, Tmar_0898.
- Acetyl-CoA <=> Acetoacetyl-CoA. 2 Acetyl-CoA <=> CoA + Acetoacetyl-CoA (R00238, EC 2.3.1.16, 2.3.1.9). Catalysed by acetyl-CoA C-acetyltransferase: Tmar_0274; acetyl-CoA acyltransferase: Tmar_0391, Tmar_0898.
- 2-Methylpropanoyl-CoA => 2-Methylprop-2-enoyl-CoA. 2-Methylpropanoyl-CoA + Acceptor <=> 2-Methylprop-2-enoyl-CoA + Reduced acceptor (R02661, EC 1.3.8.7). Catalysed by acyl-CoA dehydrogenase: Tmar_1329.
- 2-Methylprop-2-enoyl-CoA => (S)-3-Hydroxyisobutyryl-CoA. 2-Methylprop-2-enoyl-CoA + H2O <=> (S)-3-Hydroxyisobutyryl-CoA (R04224, EC 4.2.1.17). Catalysed by enoyl-CoA hydratase: Tmar_1408.
- (S)-3-Hydroxyisobutyrate <=> (S)-Methylmalonate semialdehyde. (S)-3-Hydroxyisobutyrate + NAD+ <=> (S)-Methylmalonate semialdehyde + NADH + H+ (R05066, EC 1.1.1.31). Catalysed by 3-hydroxyisobutyrate dehydrogenase: Tmar_1931.
- (S)-Methylmalonate semialdehyde => Methylmalonate. (S)-Methylmalonate semialdehyde + NAD+ + H2O <=> Methylmalonate + NADH + H+ (R03869, EC 1.2.1.3). Catalysed by aldehyde dehydrogenase (NAD+): Tmar_1513.
- 3-Methylcrotonyl-CoA <=> 3-Hydroxyisovaleryl-CoA. 3-Hydroxyisovaleryl-CoA <=> 3-Methylcrotonyl-CoA + H2O (R04137, EC 4.2.1.17). Catalysed by enoyl-CoA hydratase: Tmar_1408.
- Acetoacetate => Acetoacetyl-CoA. ATP + Acetoacetate + CoA <=> AMP + Diphosphate + Acetoacetyl-CoA (R01357, EC 6.2.1.16). Catalysed by acetoacetyl-CoA synthetase: Tmar_2008.
- L-Valine <=> 3-Methyl-2-oxobutanoic acid. L-Valine + 2-Oxoglutarate <=> 3-Methyl-2-oxobutanoic acid + L-Glutamate (R01214, EC 2.6.1.42). Catalysed by branched-chain amino acid aminotransferase: Tmar_2150.
- L-Valine <=> 3-Methyl-2-oxobutanoic acid. L-Valine + H2O + NAD+ <=> 3-Methyl-2-oxobutanoic acid + Ammonia + NADH + H+ (R01434, EC 1.4.1.9). Catalysed by leucine dehydrogenase: Tmar_1151.
- L-Isoleucine <=> (S)-3-Methyl-2-oxopentanoic acid. L-Isoleucine + 2-Oxoglutarate <=> (S)-3-Methyl-2-oxopentanoic acid + L-Glutamate (R02199, EC 2.6.1.42). Catalysed by branched-chain amino acid aminotransferase: Tmar_2150.
- L-3-Aminoisobutanoate <=> (S)-Methylmalonate semialdehyde. L-3-Aminoisobutanoate + 2-Oxoglutarate <=> (S)-Methylmalonate semialdehyde + L-Glutamate (R04188, EC 2.6.1.22). Catalysed by 4-aminobutyrate aminotransferase / (S)-3-amino-2-methylpropionate transaminase / 5-aminovalerate transaminase: Tmar_2332.
